Glutathione biosynthesis in Lentilactobacillus kosonis

Class: Sulfur metabolism. Proteins placed by automatic annotation (unreviewed entries).

Sub-pathway: glutathione from L-cysteine and L-glutamate
Step 1 of 2: glutamate--cysteine ligase (EC 6.3.2.2). Genes: NBRC111893_2190 (A0A401FNV5), NBRC111893_2189 (A0A401FNW8)
  L-cysteine + L-glutamate + ATP = gamma-L-glutamyl-L-cysteine + ADP + phosphate + H(+) [RHEA:13285]
